EMBL GEMs Friedmanniella luteola DSM 21741: Histidine metabolism
Organism: Friedmanniella luteola DSM 21741
11 reactions and 15 genes.
The model file names no subsystems; reactions are grouped by the subsystem or pathway that their identifiers have in BiGG, VMH, KEGG or MetaCyc, so a group may be only a fragment of its pathway.

1. Allantoate amidinohydrolase  reversible (ALLTAHr), EC 3.5.3.4
   Allantoate + H2O <=> (-)-Ureidoglycolate + Urea  (cytosol)
   Genes: WP_091415215.1

2. Phosphoribosylpyrophosphate synthetase (PRPPS), EC 2.7.6.1
   ATP + Alpha-D-Ribose 5-phosphate <=> AMP + H+ + 5-Phospho-alpha-D-ribose 1-diphosphate  (cytosol)
   Genes: WP_091409707.1 or WP_091410313.1

3. ATP phosphoribosyltransferase (ATPPRT), EC 2.4.2.17
   ATP + 5-Phospho-alpha-D-ribose 1-diphosphate => Diphosphate + 1-(5-Phosphoribosyl)-ATP  (cytosol)
   Genes: WP_091416901.1

4. Phosphoribosyl-ATP pyrophosphatase (PRATPP), EC 3.6.1.31
   H2O + 1-(5-Phosphoribosyl)-ATP => H+ + Diphosphate + 1-(5-Phosphoribosyl)-AMP  (cytosol)
   Genes: WP_091411380.1

5. Phosphoribosyl-AMP cyclohydrolase (PRAMPC), EC 3.5.4.19
   H2O + 1-(5-Phosphoribosyl)-AMP => 1-(5-Phosphoribosyl)-5-[(5-phosphoribosylamino)methylideneamino]imidazole-4-carboxamide  (cytosol)
   Genes: WP_091417245.1

6. 1-(5-phosphoribosyl)-5-[(5-phosphoribosylamino)methylideneamino)imidazole-4-carboxamide isomerase (PRMICI), EC 5.3.1.16
   1-(5-Phosphoribosyl)-5-[(5-phosphoribosylamino)methylideneamino]imidazole-4-carboxamide <=> 5-[(5-phospho-1-deoxyribulos-1-ylamino)methylideneamino]-1-(5-phosphoribosyl)imidazole-4-carboxamide  (cytosol)
   Genes: WP_091412969.1

7. Imidazole-glycerol-3-phosphate synthase (IG3PS), EC 4.1.3.-
   L-Glutamine + 5-[(5-phospho-1-deoxyribulos-1-ylamino)methylideneamino]-1-(5-phosphoribosyl)imidazole-4-carboxamide => 5-Amino-1-(5-Phospho-D-ribosyl)imidazole-4-carboxamide + D-erythro-1-(Imidazol-4-yl)glycerol 3-phosphate + L-Glutamate + H+  (cytosol)
   Genes: WP_091411508.1

8. Imidazoleglycerol-phosphate dehydratase (IGPDH), EC 4.2.1.19
   D-erythro-1-(Imidazol-4-yl)glycerol 3-phosphate => H2O + 3-(Imidazol-4-yl)-2-oxopropyl phosphate  (cytosol)
   Genes: WP_091412983.1

9. Histidinol-phosphate transaminase (HSTPT), EC 2.6.1.9
   L-Glutamate + 3-(Imidazol-4-yl)-2-oxopropyl phosphate => 2-Oxoglutarate + L-Histidinol phosphate  (cytosol)
   Genes: WP_091409456.1 or WP_091412984.1

10. Histidinol-phosphatase (HISTP), EC 3.1.3.15
   H2O + L-Histidinol phosphate => L-Histidinol + Phosphate  (cytosol)
   Genes: WP_091413336.1

11. Histidinol dehydrogenase (HISTD), EC 1.1.1.23
   H2O + L-Histidinol + 2 NAD+ => 3 H+ + L-Histidine + 2 NADH  (cytosol)
   Genes: WP_091412985.1 or WP_091415838.1 or WP_091415862.1